A KEGG organism pathway
Organism: Nicotiana tomentosiformis (Eukaryotes > Plants > Eudicots > Nightshade family)
Genes are placed on KEGG's reference pathway by orthology. The organism may not use every step.

## Reaction sequence 1
(1) Sulfate <=> Adenylyl sulfate. ATP + Sulfate <=> Diphosphate + Adenylyl sulfate (R00529, EC 2.7.7.4). Catalysed by 3'-phosphoadenosine 5'-phosphosulfate synthase: 104085069, 104092668, 104118011.
(2) Adenylyl sulfate => Sulfite. AMP + Sulfite + Glutathione disulfide <=> Adenylyl sulfate + 2 Glutathione (R05717, EC 1.8.4.9). Catalysed by adenylyl-sulfate reductase (glutathione): 104098181, 104106256, 104111505.
(3) Sulfite <=> Hydrogen sulfide. Hydrogen sulfide + 6 Oxidized ferredoxin + 3 H2O <=> Sulfite + 6 Reduced ferredoxin + 6 H+ (R00859, EC 1.8.7.1). Catalysed by sulfite reductase (ferredoxin): 104098131.

## Reaction sequence 2
(1) L-Serine => O-Acetyl-L-serine. L-Serine + Acetyl-CoA <=> O-Acetyl-L-serine + CoA (R00586, EC 2.3.1.30). Catalysed by serine O-acetyltransferase: 104089014, 104098677, 104104333, 104105859.
(2) O-Acetyl-L-serine + Hydrogen sulfide => L-Cysteine. O-Acetyl-L-serine + Hydrogen sulfide <=> L-Cysteine + Acetate (R00897, EC 2.5.1.47). Catalysed by cysteine synthase: 104089125, 104093707, 104098033, 104104167, 104115025; L-3-cyanoalanine synthase/ cysteine synthase: 104117492, 104118550.

## Further reactions
  Adenylyl sulfate => 3'-Phosphoadenylyl sulfate. ATP + Adenylyl sulfate <=> ADP + 3'-Phosphoadenylyl sulfate (R00509, EC 2.7.1.25). Catalysed by adenylylsulfate kinase: 104085265, 104095141, 104103613, 104106698; 3'-phosphoadenosine 5'-phosphosulfate synthase: 104085069, 104092668, 104118011.
  Sulfate <=> Adenylyl sulfate. ADP + Sulfate <=> Orthophosphate + Adenylyl sulfate (R00530, EC 2.7.7.5). Catalysed by sulfate adenylyltransferase (ADP) / adenylylsulfatase: 104117636.
  Adenylyl sulfate => Sulfate. Adenylyl sulfate + H2O <=> AMP + Sulfate (R00531, EC 3.6.2.1). Catalysed by sulfate adenylyltransferase (ADP) / adenylylsulfatase: 104117636.
  3'-Phosphoadenylyl sulfate => Adenylyl sulfate. 3'-Phosphoadenylyl sulfate + H2O <=> Adenylyl sulfate + Orthophosphate (R00508, EC 3.1.3.7). Catalysed by 3'(2'), 5'-bisphosphate nucleotidase: 104096841, 104099527, 104106017, 104119414, 104119626; 3'(2'), 5'-bisphosphate nucleotidase / inositol polyphosphate 1-phosphatase: 104116454.
  Sulfite => Sulfate. Sulfite + Oxygen + H2O <=> Sulfate + Hydrogen peroxide (R00533, EC 1.8.3.1). Catalysed by sulfite oxidase: 104107630, 104112196.
  S-Sulfanylglutathione => Sulfite. S-Sulfanylglutathione + Oxygen + H2O <=> Glutathione + Sulfite (R08678, EC 1.13.11.18). Catalysed by sulfur dioxygenase: 104097396, 104108865.
  Methanethiol => Hydrogen sulfide. Methanethiol + Oxygen + H2O <=> Hydrogen sulfide + Formaldehyde + Hydrogen peroxide (R01851, EC 1.8.3.4). Catalysed by methanethiol oxidase: 104086854, 104100233.
  Thiosulfate => Sulfite. Thiosulfate + Cyanide ion <=> Sulfite + Thiocyanate (R01931, EC 2.8.1.1). Catalysed by thiosulfate/3-mercaptopyruvate sulfurtransferase: 104085184, 104101911.

## Compounds on the reference map, across all species
Acetate; Succinate; 3'-Phosphoadenylyl sulfate; Adenosine 3',5'-bisphosphate; Sulfate; L-Serine; L-Methionine; Acetaldehyde; Sulfur; Sulfite; L-Cysteine; L-Homocysteine; Propanoate; Adenylyl sulfate; Taurine; L-Homoserine; Hydrogen sulfide; Thiosulfate; Methanethiol; Acrylic acid; Dimethyl sulfide; Propenoyl-CoA; O-Acetyl-L-serine; 3-Hydroxypropanoate; O-Succinyl-L-homoserine; 4-Methylthio-2-oxobutanoic acid; Trithionate; Tetrathionate; S-Methyl-L-methionine; 2-(Methylthio)ethanesulfonate; S,S-Dimethyl-beta-propiothetin; 3-(Methylthio)propanoate; Dimethyl sulfone; Dimethyl sulfoxide; Methanesulfonic acid; Alkanesulfonate; S-Sulfanylglutathione; Polysulfide; 3-(Methylthio)propanoyl-CoA; 3-(Methylthio)acryloyl-CoA; (2R)-2-Hydroxy-4-(methylsulfanyl)butanoate; (2R)-4-(Dimethylsulfaniumyl)-2-hydroxybutanoate; Protein-trisulfide; 3-Aminopropyl(dimethyl)sulfanium; 3-Dimethylsulfoniopropionaldehyde

This pathway is Sulfur metabolism - Nicotiana tomentosiformis.
KEGG pathway nto00920
Class: Metabolism > Energy metabolism

Sulfur is an essential element for life and the metabolism of organic sulfur compounds plays an important role in the global sulfur cycle. Sulfur occurs in various oxidation states ranging from +6 in sulfate to -2 in sulfide (H2S). Sulfate reduction can occur in both an energy consuming assimilatory pathway and an energy producing dissimilatory pathway. The assimilatory pathway, which is found in a wide range of organisms, produces reduced sulfur compounds for the biosynthesis of S-containing amino acids and does not lead to direct excretion of sulfide. In the dissimilatory pathway, which is restricted to obligatory anaerobic bacterial and archaeal lineages, sulfate (or sulfur) is the terminal electron acceptor of the respiratory chain producing large quantities of inorganic sulfide. Both pathways start from the activation of sulfate by reaction with ATP to form adenylyl sulfate (APS). In the assimilatory pathway APS is converted to 3'-phosphoadenylyl sulfate (PAPS) and then reduced to sulfite, and sulfite is further reduced to sulfide by the assimilatory sulfite reductase. In the dissimilatory pathway APS is directly reduced to sulfite, and sulfite is further reduced to sulfide by the dissimilatory sulfite reductase. The capacity for oxidation of sulfur is quite widespread among bacteria and archaea, comprising phototrophs and chemolithoautotrophs. The SOX (sulfur-oxidation) system is a well-known sulfur oxidation pathway and is found in both photosynthetic and non-photosynthetic sulfur-oxidizing bacteria. Green sulfur bacteria and purple sulfur bacteria carry out anoxygenic photosynthesis with reduced sulfur compounds such as sulfide and elemental sulfur, as well as thiosulfate (in some species with the SOX system), as the electron donor for photoautotrophic growth. In some chemolithoautotrophic sulfur oxidizers (such as Thiobacillus denitrificans), it has been suggested that dissimilatory sulfur reduction enzymes operate in the reverse direction, forming a sulfur oxidation pathway from sulfite to APS and then to sulfate.

## Modules complete in this genome
  Cysteine biosynthesis, serine => cysteine (M00021)
  Assimilatory sulfate reduction, plants, sulfate => H2S (M00987)

## Related pathways
  Glycine, serine and threonine metabolism; Cysteine and methionine metabolism; Propanoate metabolism
